Pathway: Lysine degradation - Mycteria americana (wood stork)
KEGG pathway mame00310
Organism: Mycteria americana (wood stork) (Eukaryotes > Animals > Birds > other Neoaves)
Projected from a reference pathway through KEGG orthologs, so not all of it need apply to this organism.
Only part of this genome's gene assignments is listed here.
Class: Metabolism > Amino acid metabolism

Lysine degradation, lysine => saccharopine => acetoacetyl-CoA (module M00032, complete in this genome):
(1) L-Lysine => N6-(L-1,3-Dicarboxypropyl)-L-lysine. N6-(L-1,3-Dicarboxypropyl)-L-lysine + NADP+ + H2O <=> L-Lysine + 2-Oxoglutarate + NADPH + H+ (R00716, EC 1.5.1.8). Catalysed by alpha-aminoadipic semialdehyde synthase: AASS (142405580).
(2) N6-(L-1,3-Dicarboxypropyl)-L-lysine <=> L-2-Aminoadipate 6-semialdehyde. N6-(L-1,3-Dicarboxypropyl)-L-lysine + NAD+ + H2O <=> L-Glutamate + L-2-Aminoadipate 6-semialdehyde + NADH + H+ (R02313, EC 1.5.1.9). Catalysed by alpha-aminoadipic semialdehyde synthase: AASS.
(3) L-2-Aminoadipate 6-semialdehyde => L-2-Aminoadipate. L-2-Aminoadipate 6-semialdehyde + NAD+ + H2O <=> L-2-Aminoadipate + NADH + H+ (R03102, EC 1.2.1.31). Catalysed by aldehyde dehydrogenase family 7 member A1: ALDH7A1 (142421913). Alternatively: L-2-Aminoadipate 6-semialdehyde + NADP+ + H2O <=> L-2-Aminoadipate + NADPH + H+ (R03103, EC 1.2.1.31). Catalysed by aldehyde dehydrogenase family 7 member A1: ALDH7A1.
(4) L-2-Aminoadipate <=> 2-Oxoadipate. L-2-Aminoadipate + 2-Oxoglutarate <=> 2-Oxoadipate + L-Glutamate (R01939, EC 2.6.1.39). Catalysed by kynurenine/2-aminoadipate aminotransferase: AADAT (142409146).
(5) 2-Oxoadipate + Enzyme N6-(lipoyl)lysine => [Dihydrolipoyllysine-residue succinyltransferase] S-glutaryldihydrolipoyllysine. 2-Oxoadipate + Enzyme N6-(lipoyl)lysine <=> [Dihydrolipoyllysine-residue succinyltransferase] S-glutaryldihydrolipoyllysine + CO2 (R01940, EC 1.2.4.-). Catalysed by 2-oxoadipate dehydrogenase E1 component: DHTKD1 (142419957). Alternatively: 2-Oxoadipate + Thiamin diphosphate <=> 4-Carboxy-1-hydroxybutyryl-ThPP + CO2 (R13166, EC 1.2.4.-). Catalysed by 2-oxoadipate dehydrogenase E1 component: DHTKD1. Then: 4-Carboxy-1-hydroxybutyryl-ThPP + Enzyme N6-(lipoyl)lysine <=> [Dihydrolipoyllysine-residue succinyltransferase] S-glutaryldihydrolipoyllysine + Thiamin diphosphate (R13167, EC 1.2.4.-). Catalysed by 2-oxoadipate dehydrogenase E1 component: DHTKD1.
(6) [Dihydrolipoyllysine-residue succinyltransferase] S-glutaryldihydrolipoyllysine => Glutaryl-CoA. Glutaryl-CoA + Enzyme N6-(dihydrolipoyl)lysine <=> CoA + [Dihydrolipoyllysine-residue succinyltransferase] S-glutaryldihydrolipoyllysine (R02571, EC 2.3.1.61). Catalysed by 2-oxoglutarate dehydrogenase E2 component (dihydrolipoamide succinyltransferase): DLST (142410544).
Alternative to steps 5-6: 2-Oxoadipate => Glutaryl-CoA. 2-Oxoadipate + CoA + NAD+ <=> Glutaryl-CoA + CO2 + NADH + H+ (R01933, EC 1.2.1.-). Catalysed by dihydrolipoyl dehydrogenase: DLD (142404965); 2-oxoglutarate dehydrogenase E2 component (dihydrolipoamide succinyltransferase): DLST; 2-oxoadipate dehydrogenase E1 component: DHTKD1.
(7) New starting compound: Enzyme N6-(dihydrolipoyl)lysine => Enzyme N6-(lipoyl)lysine. Enzyme N6-(dihydrolipoyl)lysine + NAD+ <=> Enzyme N6-(lipoyl)lysine + NADH + H+ (R07618, EC 1.8.1.4). Catalysed by dihydrolipoyl dehydrogenase: DLD.
(8) From the product of step 6: Glutaryl-CoA => Crotonoyl-CoA. Glutaryl-CoA + Electron-transferring flavoprotein <=> Crotonoyl-CoA + Reduced electron-transferring flavoprotein + CO2 (R02488, EC 1.3.8.6). Catalysed by glutaryl-CoA dehydrogenase: GCDH (142421236).
(9) Crotonoyl-CoA => (S)-3-Hydroxybutanoyl-CoA. (S)-3-Hydroxybutanoyl-CoA <=> Crotonoyl-CoA + H2O (R03026, EC 4.2.1.17). Catalysed by enoyl-CoA hydratase: ECHS1 (142411496); enoyl-CoA hydratase / 3-hydroxyacyl-CoA dehydrogenase / 3,2-trans-enoyl-CoA isomerase: EHHADH (142412411); enoyl-CoA hydratase / long-chain 3-hydroxyacyl-CoA dehydrogenase: HADHA (142407905).
(10) (S)-3-Hydroxybutanoyl-CoA <=> Acetoacetyl-CoA. (S)-3-Hydroxybutanoyl-CoA + NAD+ <=> Acetoacetyl-CoA + NADH + H+ (R01975, EC 1.1.1.35). Catalysed by 3-hydroxyacyl-CoA dehydrogenase: HADH (142409334); enoyl-CoA hydratase / 3-hydroxyacyl-CoA dehydrogenase / 3,2-trans-enoyl-CoA isomerase: EHHADH.

Further reactions:
Acetoacetyl-CoA => Acetyl-CoA. 2 Acetyl-CoA <=> CoA + Acetoacetyl-CoA (R00238, EC 2.3.1.9). Catalysed by acetyl-CoA C-acetyltransferase: ACAT1 (142404322), ACAT2 (142408491).
L-Pipecolate => (S)-2,3,4,5-Tetrahydropyridine-2-carboxylate. L-Pipecolate + Oxygen <=> (S)-2,3,4,5-Tetrahydropyridine-2-carboxylate + Hydrogen peroxide (R02204, EC 1.5.3.7). Catalysed by sarcosine oxidase / L-pipecolate oxidase: PIPOX (142417411).
Protein lysine => Procollagen 5-hydroxy-L-lysine. Protein lysine + 2-Oxoglutarate + Oxygen <=> Procollagen 5-hydroxy-L-lysine + Succinate + CO2 (R03376, EC 1.14.11.4). Catalysed by procollagen-lysine,2-oxoglutarate 5-dioxygenase 1: PLOD1 (142418464); procollagen-lysine,2-oxoglutarate 5-dioxygenase 2: PLOD2 (142412284).
Procollagen 5-hydroxy-L-lysine => 5-(D-Galactosyloxy)-L-lysine-procollagen. UDP-alpha-D-galactose + Procollagen 5-hydroxy-L-lysine <=> UDP + 5-(D-Galactosyloxy)-L-lysine-procollagen (R03380, EC 2.4.1.50). Catalysed by collagen beta-1,O-galactosyltransferase: COLGALT2 (142412486), COLGALT1 (142421276).
L-Hydroxylysine => 5-Phosphooxy-L-lysine. GTP + L-Hydroxylysine <=> GDP + 5-Phosphooxy-L-lysine (R03378, EC 2.7.1.81). Catalysed by hydroxylysine kinase: HYKK (142411601).
5-Phosphooxy-L-lysine => L-2-Aminoadipate 6-semialdehyde. 5-Phosphooxy-L-lysine + H2O <=> L-2-Aminoadipate 6-semialdehyde + Ammonia + Orthophosphate (R10270, EC 4.2.3.134). Catalysed by 5-phosphonooxy-L-lysine phospho-lyase: PHYKPL (142414077).
Protein lysine => Protein N6-methyl-L-lysine. Protein lysine + S-Adenosyl-L-methionine <=> Protein N6-methyl-L-lysine + S-Adenosyl-L-homocysteine (R03875, EC 2.1.1.354, 2.1.1.355, 2.1.1.356, 2.1.1.357, 2.1.1.359, 2.1.1.360, 2.1.1.361, 2.1.1.364, 2.1.1.367, 2.1.1.370, 2.1.1.371, 2.1.1.60). Catalysed by [histone H3]-lysine9 N-methyltransferase (ecotropic virus integration site 1 protein): MECOM (142412136); [histone H3]-lysine4 N-trimethyltransferase ASH1L: ASH1L (142420872); [histone H3]-lysine4 N-trimethyltransferase MLL1: KMT2A (142418726); [histone H3]-lysine4 N-trimethyltransferase MLL3: KMT2C (142405271); [histone H3]-lysine4 N-trimethyltransferase MLL5: KMT2E (142404627); [histone H3]-lysine9 N-trimethyltransferase SUV39H: SUV39H2 (142402965), SUV39H1 (142404100); [histone H3]-lysine9 N-trimethyltransferase EHMT: 142403392, EHMT1 (142418352); [histone H3]-lysine4 N-trimethyltransferase SETD1: 142404186, SETD1B (142416490); [histone H3]-lysine36 N-trimethyltransferase: SETD2 (142405197); [histone H3]-lysine36 N-dimethyltransferase NSD2: NSD2 (142408886); [histone H3]-lysine4 N-dimethyltransferase / [histone H3]-lysine27 N-dimethyltransferase: NSD3 (142420114); [histone H3]-lysine4/36 N-trimethyltransferase SMYD: SMYD3 (142407043), SMYD2 (142407207), SMYD1 (142408853); [histone H3]-lysine79 N-trimethyltransferase: DOT1L (142420481); [histone H4]-lysine20 N-methyltransferase SETD8: KMT5A (142416712); [histone H3]-lysine27 N-trimethyltransferase EZH2: EZH2 (142405762); [histone H3]-lysine4 N-methyltransferase: SETD7 (142409459); [histone H3]-lysine9 N-trimethyltransferase PRDM2: PRDM2 (142418449); [histone H3]-lysine36 N-dimethyltransferase SETMAR: 142415539; [histone H3]-lysine36 N-dimethyltransferase NSD1: NSD1 (142413465); [histone H3]-lysine27 N-trimethyltransferase EZH1: EZH1 (142419686); calmodulin-lysine N-methyltransferase: CAMKMT (142407144); [histone H4]-lysine20 N-methyltransferase PRDM6: PRDM6 (142402607); [histone H3]-lysine4 N-trimethyltransferase PRDM7/9: 142403211; [histone H3]-lysine9 N-methyltransferase: PRDM16 (142418532).
Protein N6-methyl-L-lysine => Protein N6,N6-dimethyl-L-lysine. S-Adenosyl-L-methionine + Protein N6-methyl-L-lysine <=> S-Adenosyl-L-homocysteine + Protein N6,N6-dimethyl-L-lysine (R04866, EC 2.1.1.354, 2.1.1.355, 2.1.1.356, 2.1.1.357, 2.1.1.359, 2.1.1.360, 2.1.1.362, 2.1.1.370, 2.1.1.371, 2.1.1.60). Catalysed by [histone H3]-lysine4 N-trimethyltransferase ASH1L: ASH1L; [histone H3]-lysine4 N-trimethyltransferase MLL1: KMT2A; [histone H3]-lysine4 N-trimethyltransferase MLL3: KMT2C; [histone H3]-lysine4 N-trimethyltransferase MLL5: KMT2E; [histone H3]-lysine9 N-trimethyltransferase SUV39H: SUV39H2, SUV39H1; [histone H3]-lysine9 N-trimethyltransferase EHMT: 142403392, EHMT1; [histone H3]-lysine4 N-trimethyltransferase SETD1: 142404186, SETD1B; [histone H3]-lysine36 N-trimethyltransferase: SETD2; [histone H3]-lysine36 N-dimethyltransferase NSD2: NSD2; [histone H3]-lysine4 N-dimethyltransferase / [histone H3]-lysine27 N-dimethyltransferase: NSD3; [histone H3]-lysine4/36 N-trimethyltransferase SMYD: SMYD3, SMYD2, SMYD1; [histone H3]-lysine79 N-trimethyltransferase: DOT1L; [histone H4]-N-methyl-L-lysine20 N-methyltransferase: KMT5B (142410261); [histone H3]-lysine27 N-trimethyltransferase EZH2: EZH2; [histone H3]-lysine9 N-trimethyltransferase PRDM2: PRDM2; [histone H3]-lysine36 N-dimethyltransferase SETMAR: 142415539; [histone H3]-lysine36 N-dimethyltransferase NSD1: NSD1; [histone H3]-lysine27 N-trimethyltransferase EZH1: EZH1; calmodulin-lysine N-methyltransferase: CAMKMT; [histone H3]-lysine4 N-trimethyltransferase PRDM7/9: 142403211.
Protein N6,N6-dimethyl-L-lysine => Protein N6,N6,N6-trimethyl-L-lysine. S-Adenosyl-L-methionine + Protein N6,N6-dimethyl-L-lysine <=> S-Adenosyl-L-homocysteine + Protein N6,N6,N6-trimethyl-L-lysine (R04867, EC 2.1.1.354, 2.1.1.355, 2.1.1.356, 2.1.1.359, 2.1.1.360, 2.1.1.366, 2.1.1.60). Catalysed by [histone H3]-lysine4 N-trimethyltransferase ASH1L: ASH1L; [histone H3]-lysine4 N-trimethyltransferase MLL1: KMT2A; [histone H3]-lysine4 N-trimethyltransferase MLL3: KMT2C; [histone H3]-lysine4 N-trimethyltransferase MLL5: KMT2E; [histone H3]-lysine9 N-trimethyltransferase SUV39H: SUV39H2, SUV39H1; [histone H3]-lysine9 N-trimethyltransferase EHMT: 142403392, EHMT1; [histone H3]-N6,N6-dimethyl-lysine9 N-methyltransferase: SETDB1 (142420919); [histone H3]-lysine4 N-trimethyltransferase SETD1: 142404186, SETD1B; [histone H3]-lysine36 N-trimethyltransferase: SETD2; [histone H3]-lysine36 N-dimethyltransferase NSD2: NSD2; [histone H3]-lysine4 N-dimethyltransferase / [histone H3]-lysine27 N-dimethyltransferase: NSD3; [histone H3]-lysine4/36 N-trimethyltransferase SMYD: SMYD3, SMYD2, SMYD1; [histone H3]-lysine79 N-trimethyltransferase: DOT1L; [histone H3]-lysine27 N-trimethyltransferase EZH2: EZH2; [histone H3]-lysine9 N-trimethyltransferase PRDM2: PRDM2; [histone H3]-lysine36 N-dimethyltransferase NSD1: NSD1; [histone H3]-lysine27 N-trimethyltransferase EZH1: EZH1; calmodulin-lysine N-methyltransferase: CAMKMT; [histone H3]-lysine4 N-trimethyltransferase PRDM7/9: 142403211.
N6,N6,N6-Trimethyl-L-lysine => (3S)-3-Hydroxy-N6,N6,N6-trimethyl-L-lysine. N6,N6,N6-Trimethyl-L-lysine + 2-Oxoglutarate + Oxygen <=> (3S)-3-Hydroxy-N6,N6,N6-trimethyl-L-lysine + Succinate + CO2 (R03451, EC 1.14.11.8). Catalysed by trimethyllysine dioxygenase: TMLHE (142415235).
4-Trimethylammoniobutanal => 4-Trimethylammoniobutanoate. 4-Trimethylammoniobutanal + NAD+ + H2O <=> 4-Trimethylammoniobutanoate + NADH + H+ (R03283, EC 1.2.1.3, 1.2.1.47). Catalysed by aldehyde dehydrogenase (NAD+): ALDH16A1 (142403233), ALDH2 (142416479), 142417284; aldehyde dehydrogenase family 9 member A1: ALDH9A1 (142412541); aldehyde dehydrogenase family 7 member A1: ALDH7A1.

Modules complete in this genome:
Lysine degradation, lysine => saccharopine => acetoacetyl-CoA (M00032)
